Organism: Halomicronema hongdechloris C2206. Proteins placed by automatic annotation (unreviewed entries).

Member: 5-amino-6-(D-ribitylamino)uracil--L-tyrosine 4-hydroxyphenyl transferase (EC 2.5.1.147). Genes: cofH (XM38_009170, A0A1Z3HIR1)
  5-amino-6-(D-ribitylamino)uracil + L-tyrosine + S-adenosyl-L-methionine = 5-amino-5-(4-hydroxybenzyl)-6-(D-ribitylimino)-5,6-dihydrouracil + 2-iminoacetate + 5'-deoxyadenosine + L-methionine + H(+) [RHEA:55200]
Member: 7,8-didemethyl-8-hydroxy-5-deazariboflavin synthase (EC 4.3.1.32). Genes: cofG (XM38_019080, A0A1Z3HKW7)
  5-amino-5-(4-hydroxybenzyl)-6-(D-ribitylimino)-5,6-dihydrouracil + S-adenosyl-L-methionine = 7,8-didemethyl-8-hydroxy-5-deazariboflavin + 5'-deoxyadenosine + L-methionine + NH4(+) + H(+) [RHEA:55204]

Pathway: coenzyme F0 biosynthesis (cofactor biosynthesis) in Halomicronema hongdechloris C2206.
